Phosphatidylinositol signaling pathway in Anabas testudineus

Class: Signal transduction. Proteins placed by automatic annotation (unreviewed entries).

Member. Genes: INPP4B (A0A3Q1IBC4)
  1D-myo-inositol 3,4-bisphosphate + H2O = 1D-myo-inositol 3-phosphate + phosphate [RHEA:43388]
Member. Genes: ENSATEG00000014519.3 (A0A3Q1IGX7)
  1D-myo-inositol 3,4-bisphosphate + H2O = 1D-myo-inositol 3-phosphate + phosphate [RHEA:43388]
  1D-myo-inositol 1,3,4-trisphosphate + H2O = 1D-myo-inositol 1,3-bisphosphate + phosphate [RHEA:43392]
Member. Genes: ENSATEG00000009171.3 (A0A3Q1I7A4), ENSATEG00000014519.3 (A0A3Q1INZ7)
  1D-myo-inositol 1,3,4-trisphosphate + H2O = 1D-myo-inositol 1,3-bisphosphate + phosphate [RHEA:43392]
  1D-myo-inositol 3,4-bisphosphate + H2O = 1D-myo-inositol 3-phosphate + phosphate [RHEA:43388]
Other members. Genes: ENSATEG00000014519.3 (A0A7N6BB18)
